Glycerol degradation via glycerol kinase pathway in Fusobacterium gonidiaformans 3-1-5R

Class: Polyol metabolism. Proteins placed by automatic annotation (unreviewed entries).

Sub-pathway: sn-glycerol 3-phosphate from glycerol
Step 1 of 1: glycerol kinase (EC 2.7.1.30). Genes: glpK (FSBG_00211, E5BF33)
  glycerol + ATP = sn-glycerol 3-phosphate + ADP + H(+) [RHEA:21644]
